Glutamine biosynthesis in Nibricoccus aquaticus HZ-65

Genome GCF_002310495.1 (Verrucomicrobiota); 5 of 6 orthologous groups present.

- GdhA, Glutamate dehydrogenase (COG0334; EC 1.4.1.2;EC 1.4.1.4): CMV30_RS02500 (WP_096054555.1, 424 aa)
  L-glutamate + NAD(+) + H2O = 2-oxoglutarate + NH4(+) + NADH + H(+); L-glutamate + NADP(+) + H2O = 2-oxoglutarate + NH4(+) + NADPH + H(+)
- GlnA, Glutamine synthetase (COG0174; EC 6.3.1.2): CMV30_RS14255 (WP_096056661.1, 344 aa)
  L-glutamate + NH4(+) + ATP = L-glutamine + ADP + phosphate + H(+)
- GltB1, Glutamate synthase domain 1 (COG0067; EC 1.4.1.13): CMV30_RS08635 (WP_096055640.1, 1515 aa)
  2 L-glutamate + NADP(+) = L-glutamine + 2-oxoglutarate + NADPH + H(+)
- GltB2, Glutamate synthase domain 2 (COG0069; EC 1.4.1.13): CMV30_RS08635 (WP_096055640.1, 1515 aa)
  2 L-glutamate + NADP(+) = L-glutamine + 2-oxoglutarate + NADPH + H(+)
- GltB3, Glutamate synthase domain 3 (COG0070; EC 1.4.1.13): CMV30_RS08635 (WP_096055640.1, 1515 aa)
  2 L-glutamate + NADP(+) = L-glutamine + 2-oxoglutarate + NADPH + H(+)
Not found in this genome: GltD (COG0493)
